Pathway: Acarbose and validamycin biosynthesis - Corallococcus exiguus
KEGG pathway cexi00525
Organism: Corallococcus exiguus (Prokaryotes > Bacteria > Myxococcota > Corallococcus)
Projected from a reference pathway through KEGG orthologs, so not all of it need apply to this organism.
Class: Metabolism > Biosynthesis of other secondary metabolites

Reactions:
* D-Glucose 1-phosphate => dTDP-glucose. dTTP + D-Glucose 1-phosphate <=> Diphosphate + dTDP-glucose (R02328, EC 2.7.7.24). Catalysed by glucose-1-phosphate thymidylyltransferase: rfbA (ACN6A2_41615).
* dTDP-glucose => dTDP-4-oxo-6-deoxy-D-glucose. dTDP-glucose <=> dTDP-4-oxo-6-deoxy-D-glucose + H2O (R06513, EC 4.2.1.46). Catalysed by dTDP-glucose 4,6-dehydratase: ACN6A2_40190, rfbB (ACN6A2_41625).
